Carbohydrate-active enzymes of one genome, by CAZy family (locus or protein name [GenBank protein]).
Glycoside Hydrolases (GH) in 533 proteins; GlycosylTransferases (GT) in 739 proteins; Polysaccharide Lyases (PL) in 28 proteins; Carbohydrate Esterases (CE) in 72 proteins; Auxiliary Activitys (AA) in 110 proteins; Carbohydrate-Binding Modules (CBM) in 166 proteins

GT32 (5): RWHAP2_RWHAP2_CHRB3G015450 [CAP4478026.1]; RWHAP2_RWHAP2_CHRB5G011200 [CAP4489842.1]; RWHAP2_RWHAP2_CHRB3G015470 [CAP4478029.1]; RWHAP2_RWHAP2_CHRB3G015480 [CAP4478030.1]; RWHAP2_RWHAP2_CHRB5G027720 [CAP4491278.1]
GT33 (1): RWHAP2_RWHAP2_CHRB5G037900 (fragment) [CAP4492176.1]
GT34 (5): RWHAP2_RWHAP2_CHRB6G062090 [CAP4503779.1]; RWHAP2_RWHAP2_CHRB5G036500 [CAP4492050.1]; RWHAP2_RWHAP2_CHRB7G006580 [CAP4506501.1]; RWHAP2_RWHAP2_CHRB4G049120 [CAP4485912.1]; RWHAP2_RWHAP2_CHRB7G026870 (fragment) [CAP4508258.1]
GT35 (7): RWHAP2_RWHAP2_CHRB4G042790 (fragment) [CAP4485386.1]; RWHAP2_RWHAP2_CHRB5G090770 [CAP4496740.1]; RWHAP2_RWHAP2_CHRB2G091740 (fragment) [CAP4474722.1]; RWHAP2_RWHAP2_CHRB2G103030 (fragment) [CAP4475675.1]; RWHAP2_RWHAP2_CHRB2G103040 (fragment) [CAP4475676.1]; RWHAP2_RWHAP2_CHRB5G012960 [CAP4490000.1]; RWHAP2_RWHAP2_CHRB4G070830 [CAP4487789.1]
GT37 (4): RWHAP2_RWHAP2_CHRB7G006200 [CAP4506469.1]; RWHAP2_RWHAP2_CHRB4G071590 [CAP4487854.1]; RWHAP2_RWHAP2_CHRB4G071580 (fragment) [CAP4487853.1]; RWHAP2_RWHAP2_CHRB3G043300 (fragment) [CAP4480381.1]
GT41 (2): RWHAP2_RWHAP2_CHRB3G001680 [CAP4476806.1]; RWHAP2_RWHAP2_CHRB3G029470 [CAP4479206.1]
GT43 (4): RWHAP2_RWHAP2_CHRB6G078420 [CAP4505198.1]; RWHAP2_RWHAP2_CHRB7G068150 [CAP4511838.1]; RWHAP2_RWHAP2_CHRB2G029590 [CAP4469424.1]; RWHAP2_RWHAP2_CHRB3G021600 (fragment) [CAP4478553.1]
GT47 (50): RWHAP2_RWHAP2_CHRB2G053890 [CAP4471504.1]; RWHAP2_RWHAP2_CHRB7G031310 [CAP4508630.1]; RWHAP2_RWHAP2_CHRB2G004260 [CAP4467258.1]; RWHAP2_RWHAP2_CHRB4G037790 (fragment) [CAP4484955.1]; RWHAP2_RWHAP2_CHRB2G041950 (fragment) [CAP4470481.1]; RWHAP2_RWHAP2_CHRB7G024420 [CAP4508048.1]; RWHAP2_RWHAP2_CHRB6G001220 [CAP4498612.1]; RWHAP2_RWHAP2_CHRB2G004230 (fragment) [CAP4467256.1]; RWHAP2_RWHAP2_CHRB2G029980 (fragment) [CAP4469456.1]; RWHAP2_RWHAP2_CHRB1G075040 (fragment) [CAP4466023.1]; RWHAP2_RWHAP2_CHRB6G006020 (fragment) [CAP4499026.1]; RWHAP2_RWHAP2_CHRB4G056860 [CAP4486567.1]; RWHAP2_RWHAP2_CHRB3G037690 [CAP4479900.1]; RWHAP2_RWHAP2_CHRB5G028050 [CAP4491307.1]; RWHAP2_RWHAP2_CHRB2G009260 [CAP4467690.1]; RWHAP2_RWHAP2_CHRB6G078710 [CAP4505225.1]; RWHAP2_RWHAP2_CHRB3G059710 [CAP4481485.1]; RWHAP2_RWHAP2_CHRB6G067300 [CAP4504230.1]; RWHAP2_RWHAP2_CHRB1G084470 [CAP4466838.1]; RWHAP2_RWHAP2_CHRB7G053090 [CAP4510536.1]; RWHAP2_RWHAP2_CHRB4G058060 [CAP4486669.1]; RWHAP2_RWHAP2_CHRB2G004240 [CAP4467257.1]; RWHAP2_RWHAP2_CHRB3G001060 [CAP4476749.1]; RWHAP2_RWHAP2_CHRB2G004220 (fragment) [CAP4467255.1]; RWHAP2_RWHAP2_CHRB6G053590 [CAP4503046.1]; RWHAP2_RWHAP2_CHRB2G041890 (fragment) [CAP4470475.1]; RWHAP2_RWHAP2_CHRB6G067320 [CAP4504232.1]; RWHAP2_RWHAP2_CHRB6G078720 (fragment) [CAP4505226.1]; RWHAP2_RWHAP2_CHRB2G090370 (fragment) [CAP4474607.1]; RWHAP2_RWHAP2_CHRB7G029550 [CAP4508492.1]; RWHAP2_RWHAP2_CHRB2G035230 [CAP4469904.1]; RWHAP2_RWHAP2_CHRB5G086910 [CAP4496420.1]; RWHAP2_RWHAP2_CHRB3G025530 [CAP4478871.1]; RWHAP2_RWHAP2_CHRB4G037760 [CAP4484952.1]; RWHAP2_RWHAP2_CHRB5G076600 [CAP4495544.1]; RWHAP2_RWHAP2_CHRB1G015380 (fragment) [CAP4460860.1]; RWHAP2_RWHAP2_CHRB7G013920 [CAP4507135.1]; RWHAP2_RWHAP2_CHRB3G001020 [CAP4476746.1]; RWHAP2_RWHAP2_CHRB5G034200 (fragment) [CAP4491850.1]; RWHAP2_RWHAP2_CHRB2G009250 [CAP4467689.1]; RWHAP2_RWHAP2_CHRB6G032230 [CAP4501219.1]; RWHAP2_RWHAP2_CHRB4G060600 [CAP4486887.1]; RWHAP2_RWHAP2_CHRB1G023780 [CAP4461575.1]; RWHAP2_RWHAP2_CHRB1G015370 (fragment) [CAP4460859.1]; RWHAP2_RWHAP2_CHRB6G041490 [CAP4502013.1]; RWHAP2_RWHAP2_CHRB4G037800 [CAP4484956.1]; RWHAP2_RWHAP2_CHRB4G037750 [CAP4484951.1]; RWHAP2_RWHAP2_CHRB3G061350 [CAP4481630.1]; RWHAP2_RWHAP2_CHRB6G034740 [CAP4501435.1]; RWHAP2_RWHAP2_CHRB7G005750 [CAP4506432.1]
GT48 (15): RWHAP2_RWHAP2_CHRB5G107150 [CAP4498132.1]; RWHAP2_RWHAP2_CHRB2G051130 [CAP4471265.1]; RWHAP2_RWHAP2_CHRB5G066360 (fragment) [CAP4494654.1]; RWHAP2_RWHAP2_CHRB1G000330 (fragment) [CAP4459568.1]; RWHAP2_RWHAP2_CHRB1G000290 (fragment) [CAP4459565.1]; RWHAP2_RWHAP2_CHRB1G000340 (fragment) [CAP4459570.1]; RWHAP2_RWHAP2_CHRB7G078700 (fragment) [CAP4512753.1]; RWHAP2_RWHAP2_CHRB5G107130 [CAP4498130.1]; RWHAP2_RWHAP2_CHRB2G086350 [CAP4474258.1]; RWHAP2_RWHAP2_CHRB5G066350 (fragment) [CAP4494653.1]; RWHAP2_RWHAP2_CHRB6G086700 (fragment) [CAP4505923.1]; RWHAP2_RWHAP2_CHRB5G011880 [CAP4489907.1]; RWHAP2_RWHAP2_CHRB7G016920 [CAP4507403.1]; RWHAP2_RWHAP2_CHRB2G057170 [CAP4471772.1]; RWHAP2_RWHAP2_CHRB5G038810 [CAP4492260.1]
GT50 (2): RWHAP2_RWHAP2_CHRB1G017400 (fragment) [CAP4461028.1]; RWHAP2_RWHAP2_CHRB6G043950 [CAP4502223.1]
GT51 (1): RWHAP2_RWHAP2_CHRB6G064080 (fragment) [CAP4503952.1]
GT57 (3): RWHAP2_RWHAP2_CHRB7G056490 (fragment) [CAP4510824.1]; RWHAP2_RWHAP2_CHRB7G056480 (fragment) [CAP4510823.1]; RWHAP2_RWHAP2_CHRB1G037490 [CAP4462756.1]
GT58 (1): RWHAP2_RWHAP2_CHRB6G062060 [CAP4503776.1]
GT59 (1): RWHAP2_RWHAP2_CHRB3G019190 [CAP4478350.1]
GT61 (14): RWHAP2_RWHAP2_CHRB5G106230 (fragment) [CAP4498045.1]; RWHAP2_RWHAP2_CHRB5G106240 (fragment) [CAP4498046.1]; RWHAP2_RWHAP2_CHRB3G040050 (fragment) [CAP4480107.1]; RWHAP2_RWHAP2_CHRB7G002890 [CAP4506189.1]; RWHAP2_RWHAP2_CHRB7G002880 (fragment) [CAP4506188.1]; RWHAP2_RWHAP2_CHRB7G002920 (fragment) [CAP4506192.1]; RWHAP2_RWHAP2_CHRB3G040020 [CAP4480105.1]; RWHAP2_RWHAP2_CHRB7G002910 (fragment) [CAP4506190.1]; RWHAP2_RWHAP2_CHRB4G071120 [CAP4487812.1]; RWHAP2_RWHAP2_CHRB5G056120 [CAP4493771.1]; RWHAP2_RWHAP2_CHRB4G071110 [CAP4487811.1]; RWHAP2_RWHAP2_CHRB5G054290 [CAP4493614.1]; RWHAP2_RWHAP2_CHRB4G071100 [CAP4487810.1]; RWHAP2_RWHAP2_CHRB7G002870 [CAP4506187.1]
GT64 (3): RWHAP2_RWHAP2_CHRB6G077670 [CAP4505128.1]; RWHAP2_RWHAP2_CHRB1G075990 [CAP4466091.1]; RWHAP2_RWHAP2_CHRB1G068820 [CAP4465488.1]
GT66 (2): RWHAP2_RWHAP2_CHRB2G009340 [CAP4467697.1]; RWHAP2_RWHAP2_CHRB7G000380 [CAP4505965.1]
GT75 (5): RWHAP2_RWHAP2_CHRB7G015190 [CAP4507249.1]; RWHAP2_RWHAP2_CHRB3G001250 [CAP4476767.1]; RWHAP2_RWHAP2_CHRB2G101450 [CAP4475544.1]; RWHAP2_RWHAP2_CHRB1G003740 [CAP4459857.1]; RWHAP2_RWHAP2_CHRB7G008040 [CAP4506631.1]
GT76 (1): RWHAP2_RWHAP2_CHRB5G108880 [CAP4498278.1]
GT77 (9): RWHAP2_RWHAP2_CHRB7G001590 [CAP4506079.1]; RWHAP2_RWHAP2_CHRB7G000640 [CAP4505990.1]; RWHAP2_RWHAP2_CHRB6G071260 [CAP4504578.1]; RWHAP2_RWHAP2_CHRB7G045010 [CAP4509823.1]; RWHAP2_RWHAP2_CHRB4G063510 [CAP4487145.1]; RWHAP2_RWHAP2_CHRB1G038720 [CAP4462868.1]; RWHAP2_RWHAP2_CHRB1G072710 [CAP4465824.1]; RWHAP2_RWHAP2_CHRB6G022290 [CAP4500373.1]; RWHAP2_RWHAP2_CHRB4G080170 [CAP4488590.1]
GT90 (3): RWHAP2_RWHAP2_CHRB1G050370 [CAP4463891.1]; RWHAP2_RWHAP2_CHRB1G077440 [CAP4466219.1]; RWHAP2_RWHAP2_CHRB7G024850 [CAP4508080.1]
GT95 (4): RWHAP2_RWHAP2_CHRB6G066910 [CAP4504191.1]; RWHAP2_RWHAP2_CHRB5G068880 (fragment) [CAP4494872.1]; RWHAP2_RWHAP2_CHRB1G014670 [CAP4460802.1]; RWHAP2_RWHAP2_CHRB5G068860 (fragment) [CAP4494871.1]
GT96+GT96 (1): RWHAP2_RWHAP2_CHRB2G111430 [CAP4476389.1]
GT106 (36): RWHAP2_RWHAP2_CHRB2G035950 (fragment) [CAP4469965.1]; RWHAP2_RWHAP2_CHRB7G075680 (fragment) [CAP4512476.1]; RWHAP2_RWHAP2_CHRB4G064350 [CAP4487217.1]; RWHAP2_RWHAP2_CHRB4G039350 [CAP4485091.1]; RWHAP2_RWHAP2_CHRB7G008340 [CAP4506657.1]; RWHAP2_RWHAP2_CHRB7G016140 [CAP4507331.1]; RWHAP2_RWHAP2_CHRB2G067970 [CAP4472692.1]; RWHAP2_RWHAP2_CHRB1G003080 (fragment) [CAP4459801.1]; RWHAP2_RWHAP2_CHRB6G063830 (fragment) [CAP4503929.1]; RWHAP2_RWHAP2_CHRB6G046240 (fragment) [CAP4502415.1]; RWHAP2_RWHAP2_CHRB6G046230 (fragment) [CAP4502414.1]; RWHAP2_RWHAP2_CHRB1G003270 (fragment) [CAP4459817.1]; RWHAP2_RWHAP2_CHRB7G062020 [CAP4511302.1]; RWHAP2_RWHAP2_CHRB4G071440 [CAP4487843.1]; RWHAP2_RWHAP2_CHRB4G069230 [CAP4487651.1]; RWHAP2_RWHAP2_CHRB2G050900 [CAP4471242.1]; RWHAP2_RWHAP2_CHRB3G061300 [CAP4481625.1]; RWHAP2_RWHAP2_CHRB3G016100 [CAP4478084.1]; RWHAP2_RWHAP2_CHRB6G075850 [CAP4504972.1]; RWHAP2_RWHAP2_CHRB5G015870 [CAP4490247.1]; RWHAP2_RWHAP2_CHRB5G003490 [CAP4489178.1]; RWHAP2_RWHAP2_CHRB1G068360 (fragment) [CAP4465449.1]; RWHAP2_RWHAP2_CHRB4G043290 (fragment) [CAP4485421.1]; RWHAP2_RWHAP2_CHRB2G013660 [CAP4468080.1]; RWHAP2_RWHAP2_CHRB2G035980 (fragment) [CAP4469966.1]; RWHAP2_RWHAP2_CHRB7G072920 [CAP4512235.1]; RWHAP2_RWHAP2_CHRB2G083550 [CAP4474022.1]; RWHAP2_RWHAP2_CHRB4G074630 [CAP4488119.1]; RWHAP2_RWHAP2_CHRB5G109380 (fragment) [CAP4498323.1]; RWHAP2_RWHAP2_CHRB6G045250 [CAP4502329.1]; RWHAP2_RWHAP2_CHRB7G075670 (fragment) [CAP4512475.1]; RWHAP2_RWHAP2_CHRB1G000640 [CAP4459599.1]; RWHAP2_RWHAP2_CHRB2G100930 [CAP4475496.1]; RWHAP2_RWHAP2_CHRB7G030880 [CAP4508592.1]; RWHAP2_RWHAP2_CHRB2G100970 [CAP4475500.1]; RWHAP2_RWHAP2_CHRB4G069210 [CAP4487649.1]
GT116 (11): RWHAP2_RWHAP2_CHRB5G012040 [CAP4489920.1]; RWHAP2_RWHAP2_CHRB4G044790 (fragment) [CAP4485554.1]; RWHAP2_RWHAP2_CHRB4G072390 [CAP4487927.1]; RWHAP2_RWHAP2_CHRB5G019710 [CAP4490581.1]; RWHAP2_RWHAP2_CHRB4G044780 (fragment) [CAP4485553.1]; RWHAP2_RWHAP2_CHRB5G045200 [CAP4492822.1]; RWHAP2_RWHAP2_CHRB2G050790 (fragment) [CAP4471232.1]; RWHAP2_RWHAP2_CHRB1G006120 [CAP4460054.1]; RWHAP2_RWHAP2_CHRB6G043440 [CAP4502176.1]; RWHAP2_RWHAP2_CHRB4G064620 (fragment) [CAP4487242.1]; RWHAP2_RWHAP2_CHRB6G033870 [CAP4501357.1]
GTnc (7): RWHAP2_RWHAP2_CHRB5G003700 [CAP4489195.1]; RWHAP2_RWHAP2_CHRB1G054850 [CAP4464301.1]; RWHAP2_RWHAP2_CHRB3G017820 [CAP4478232.1]; RWHAP2_RWHAP2_CHRB1G028980 [CAP4462027.1]; RWHAP2_RWHAP2_CHRB4G079110 [CAP4488501.1]; RWHAP2_RWHAP2_CHRB7G045330 [CAP4509850.1]; RWHAP2_RWHAP2_CHRB2G111470 (fragment) [CAP4476393.1]
PL1 (16): RWHAP2_RWHAP2_CHRB1G059730 [CAP4464716.1]; RWHAP2_RWHAP2_CHRB5G003860 [CAP4489208.1]; RWHAP2_RWHAP2_CHRB7G017380 [CAP4507446.1]; RWHAP2_RWHAP2_CHRB3G024130 [CAP4478746.1]; RWHAP2_RWHAP2_CHRB3G002950 [CAP4476920.1]; RWHAP2_RWHAP2_CHRB2G111090 [CAP4476357.1]; RWHAP2_RWHAP2_CHRB5G001810 [CAP4489032.1]; RWHAP2_RWHAP2_CHRB4G073250 [CAP4488000.1]; RWHAP2_RWHAP2_CHRB7G004870 [CAP4506357.1]; RWHAP2_RWHAP2_CHRB1G063530 [CAP4465044.1]; RWHAP2_RWHAP2_CHRB7G049590 [CAP4510231.1]; RWHAP2_RWHAP2_CHRB4G062630 [CAP4487071.1]; RWHAP2_RWHAP2_CHRB6G052330 [CAP4502931.1]; RWHAP2_RWHAP2_CHRB2G105500 [CAP4475890.1]; RWHAP2_RWHAP2_CHRB4G015840 [CAP4483076.1]; RWHAP2_RWHAP2_CHRB3G020400 [CAP4478448.1]
PL4 (12): RWHAP2_RWHAP2_CHRB7G069500 [CAP4511946.1]; RWHAP2_RWHAP2_CHRB7G069400 (fragment) [CAP4511939.1]; RWHAP2_RWHAP2_CHRB2G034850 (fragment) [CAP4469871.1]; RWHAP2_RWHAP2_CHRB7G069410 [CAP4511940.1]; RWHAP2_RWHAP2_CHRB7G069580 (fragment) [CAP4511952.1]; RWHAP2_RWHAP2_CHRB7G069550 [CAP4511949.1]; RWHAP2_RWHAP2_CHRB5G004060 (fragment) [CAP4489225.1]; RWHAP2_RWHAP2_CHRB7G007030 [CAP4506545.1]; RWHAP2_RWHAP2_CHRB2G034870 (fragment) [CAP4469873.1]; RWHAP2_RWHAP2_CHRB2G005580 (fragment) [CAP4467370.1]; RWHAP2_RWHAP2_CHRB2G005540 [CAP4467366.1]; RWHAP2_RWHAP2_CHRB7G069590 (fragment) [CAP4511953.1]
CE8 (59): RWHAP2_RWHAP2_CHRB2G015730 (fragment) [CAP4468258.1]; RWHAP2_RWHAP2_CHRB2G033360 (fragment) [CAP4469745.1]; RWHAP2_RWHAP2_CHRB3G007870 [CAP4477350.1]; RWHAP2_RWHAP2_CHRB2G050650 [CAP4471220.1]; RWHAP2_RWHAP2_CHRB4G040690 [CAP4485201.1]; RWHAP2_RWHAP2_CHRB1G072690 [CAP4465823.1]; RWHAP2_RWHAP2_CHRB4G056100 [CAP4486496.1]; RWHAP2_RWHAP2_CHRB1G074190 [CAP4465945.1]; RWHAP2_RWHAP2_CHRB2G081020 (fragment) [CAP4473802.1]; RWHAP2_RWHAP2_CHRB3G024850 [CAP4478814.1]; RWHAP2_RWHAP2_CHRB1G044410 [CAP4463366.1]; RWHAP2_RWHAP2_CHRB2G042820 [CAP4470554.1]; RWHAP2_RWHAP2_CHRB1G044310 (fragment) [CAP4463356.1]; RWHAP2_RWHAP2_CHRB1G044350 [CAP4463360.1]; RWHAP2_RWHAP2_CHRB3G008640 [CAP4477420.1]; RWHAP2_RWHAP2_CHRB2G015790 [CAP4468262.1]; RWHAP2_RWHAP2_CHRB2G015720 [CAP4468257.1]; RWHAP2_RWHAP2_CHRB4G053650 [CAP4486289.1]; RWHAP2_RWHAP2_CHRB7G073540 [CAP4512292.1]; RWHAP2_RWHAP2_CHRB2G015130 [CAP4468206.1]; RWHAP2_RWHAP2_CHRB3G025300 [CAP4478850.1]; RWHAP2_RWHAP2_CHRB3G007850 [CAP4477348.1]; RWHAP2_RWHAP2_CHRB3G044430 [CAP4480477.1]; RWHAP2_RWHAP2_CHRB2G080990 [CAP4473799.1]; RWHAP2_RWHAP2_CHRB5G005910 (fragment) [CAP4489381.1]; RWHAP2_RWHAP2_CHRB1G080810 [CAP4466520.1]; RWHAP2_RWHAP2_CHRB5G072870 [CAP4495226.1]; RWHAP2_RWHAP2_CHRB4G077250 [CAP4488341.1]; RWHAP2_RWHAP2_CHRB5G005920 (fragment) [CAP4489382.1]; RWHAP2_RWHAP2_CHRB1G072670 [CAP4465821.1]; RWHAP2_RWHAP2_CHRB2G033400 [CAP4469749.1]; RWHAP2_RWHAP2_CHRB6G063080 [CAP4503862.1]; RWHAP2_RWHAP2_CHRB7G073360 [CAP4512275.1]; RWHAP2_RWHAP2_CHRB7G006010 [CAP4506451.1]; RWHAP2_RWHAP2_CHRB7G030640 [CAP4508573.1]; RWHAP2_RWHAP2_CHRB2G011140 [CAP4467853.1]; RWHAP2_RWHAP2_CHRB1G023220 [CAP4461531.1]; RWHAP2_RWHAP2_CHRB2G081000 (fragment) [CAP4473800.1]; RWHAP2_RWHAP2_CHRB2G104010 [CAP4475766.1]; RWHAP2_RWHAP2_CHRB6G063090 [CAP4503863.1]; RWHAP2_RWHAP2_CHRB6G063100 [CAP4503864.1]; RWHAP2_RWHAP2_CHRB5G088070 [CAP4496517.1]; RWHAP2_RWHAP2_CHRB7G073520 [CAP4512290.1]; RWHAP2_RWHAP2_CHRB1G044300 (fragment) [CAP4463355.1]; RWHAP2_RWHAP2_CHRB1G074180 [CAP4465944.1]; RWHAP2_RWHAP2_CHRB2G009990 [CAP4467755.1]; RWHAP2_RWHAP2_CHRB3G003400 [CAP4476960.1]; RWHAP2_RWHAP2_CHRB4G050600 [CAP4486034.1]; RWHAP2_RWHAP2_CHRB2G015740 (fragment) [CAP4468259.1]; RWHAP2_RWHAP2_CHRB1G060720 [CAP4464802.1]; RWHAP2_RWHAP2_CHRB6G071700 [CAP4504620.1]; RWHAP2_RWHAP2_CHRB1G044270 [CAP4463352.1]; RWHAP2_RWHAP2_CHRB2G015560 (fragment) [CAP4468244.1]; RWHAP2_RWHAP2_CHRB2G088480 [CAP4474442.1]; RWHAP2_RWHAP2_CHRB1G023230 [CAP4461532.1]; RWHAP2_RWHAP2_CHRB7G073340 [CAP4512274.1]; RWHAP2_RWHAP2_CHRB4G050530 [CAP4486027.1]; RWHAP2_RWHAP2_CHRB4G033440 [CAP4484570.1]; RWHAP2_RWHAP2_CHRB2G015700 [CAP4468255.1]
CE11 (1): RWHAP2_RWHAP2_CHRB7G071360 [CAP4512099.1]
CE13 (10): RWHAP2_RWHAP2_CHRB3G009930 [CAP4477534.1]; RWHAP2_RWHAP2_CHRB3G019170 (fragment) [CAP4478348.1]; RWHAP2_RWHAP2_CHRB7G044380 [CAP4509768.1]; RWHAP2_RWHAP2_CHRB3G043620 [CAP4480408.1]; RWHAP2_RWHAP2_CHRB3G009950 [CAP4477536.1]; RWHAP2_RWHAP2_CHRB2G027690 (fragment) [CAP4469262.1]; RWHAP2_RWHAP2_CHRB7G044360 [CAP4509767.1]; RWHAP2_RWHAP2_CHRB1G077650 [CAP4466234.1]; RWHAP2_RWHAP2_CHRB3G009940 [CAP4477535.1]; RWHAP2_RWHAP2_CHRB4G056720 [CAP4486552.1]
CEnc (2): RWHAP2_RWHAP2_CHRB6G081480 [CAP4505471.1]; RWHAP2_RWHAP2_CHRB5G017600 [CAP4490391.1]
AA1 (53): RWHAP2_RWHAP2_CHRB6G014930 [CAP4499774.1]; RWHAP2_RWHAP2_CHRB6G023530 [CAP4500480.1]; RWHAP2_RWHAP2_CHRB1G034010 [CAP4462466.1]; RWHAP2_RWHAP2_CHRB6G024040 (fragment) [CAP4500520.1]; RWHAP2_RWHAP2_CHRB6G051570 [CAP4502863.1]; RWHAP2_RWHAP2_CHRB6G035370 [CAP4501493.1]; RWHAP2_RWHAP2_CHRB1G033840 [CAP4462450.1]; RWHAP2_RWHAP2_CHRB5G082860 (fragment) [CAP4496074.1]; RWHAP2_RWHAP2_CHRB2G051670 [CAP4471307.1]; RWHAP2_RWHAP2_CHRB2G051460 (fragment) [CAP4471292.1]; RWHAP2_RWHAP2_CHRB4G058300 [CAP4486692.1]; RWHAP2_RWHAP2_CHRB2G051540 (fragment) [CAP4471299.1]; RWHAP2_RWHAP2_CHRB6G035230 [CAP4501480.1]; RWHAP2_RWHAP2_CHRB7G002220 [CAP4506131.1]; RWHAP2_RWHAP2_CHRB7G073910 [CAP4512325.1]; RWHAP2_RWHAP2_CHRB3G018560 [CAP4478294.1]; RWHAP2_RWHAP2_CHRB6G035290 [CAP4501486.1]; RWHAP2_RWHAP2_CHRB2G022260 [CAP4468816.1]; RWHAP2_RWHAP2_CHRB6G023610 (fragment) [CAP4500486.1]; RWHAP2_RWHAP2_CHRB6G035350 [CAP4501492.1]; RWHAP2_RWHAP2_CHRB2G089640 [CAP4474542.1]; RWHAP2_RWHAP2_CHRB2G051300 [CAP4471279.1]; RWHAP2_RWHAP2_CHRB2G051410 [CAP4471287.1]; RWHAP2_RWHAP2_CHRB5G088110 [CAP4496519.1]; RWHAP2_RWHAP2_CHRB2G051330 [CAP4471281.1]; RWHAP2_RWHAP2_CHRB6G024210 [CAP4500536.1]; RWHAP2_RWHAP2_CHRB5G095810 [CAP4497133.1]; RWHAP2_RWHAP2_CHRB6G035320 (fragment) [CAP4501489.1]; RWHAP2_RWHAP2_CHRB5G067830 [CAP4494781.1]; RWHAP2_RWHAP2_CHRB6G035870 [CAP4501539.1]; RWHAP2_RWHAP2_CHRB5G082830 [CAP4496071.1]; RWHAP2_RWHAP2_CHRB6G036020 [CAP4501554.1]; RWHAP2_RWHAP2_CHRB2G036900 [CAP4470041.1]; RWHAP2_RWHAP2_CHRB6G023630 (fragment) [CAP4500488.1]; RWHAP2_RWHAP2_CHRB1G057240 [CAP4464497.1]; RWHAP2_RWHAP2_CHRB5G082880 [CAP4496076.1]; RWHAP2_RWHAP2_CHRB3G015850 [CAP4478062.1]; RWHAP2_RWHAP2_CHRB6G071020 [CAP4504557.1]; RWHAP2_RWHAP2_CHRB1G033290 [CAP4462397.1]; RWHAP2_RWHAP2_CHRB5G082890 [CAP4496077.1]; RWHAP2_RWHAP2_CHRB2G051560 (fragment) [CAP4471301.1]; RWHAP2_RWHAP2_CHRB2G080430 [CAP4473754.1]; RWHAP2_RWHAP2_CHRB3G018610 [CAP4478298.1]; RWHAP2_RWHAP2_CHRB7G075410 [CAP4512452.1]; RWHAP2_RWHAP2_CHRB7G058050 [CAP4510960.1]; RWHAP2_RWHAP2_CHRB3G028440 [CAP4479125.1]; RWHAP2_RWHAP2_CHRB5G091160 [CAP4496773.1]; RWHAP2_RWHAP2_CHRB1G084180 [CAP4466811.1]; RWHAP2_RWHAP2_CHRB4G033210 [CAP4484552.1]; RWHAP2_RWHAP2_CHRB3G016270 [CAP4478097.1]; RWHAP2_RWHAP2_CHRB6G035330 (fragment) [CAP4501490.1]; RWHAP2_RWHAP2_CHRB2G089560 [CAP4474535.1]; RWHAP2_RWHAP2_CHRB1G070750 [CAP4465648.1]
AA2 (5): RWHAP2_RWHAP2_CHRB6G065530 [CAP4504076.1]; RWHAP2_RWHAP2_CHRB6G003040 [CAP4498776.1]; RWHAP2_RWHAP2_CHRB3G021270 [CAP4478520.1]; RWHAP2_RWHAP2_CHRB2G019260 [CAP4468548.1]; RWHAP2_RWHAP2_CHRB5G082480 [CAP4496039.1]
AA3 (16): RWHAP2_RWHAP2_CHRB2G083970 [CAP4474062.1]; RWHAP2_RWHAP2_CHRB7G025790 [CAP4508162.1]; RWHAP2_RWHAP2_CHRB4G024930 [CAP4483839.1]; RWHAP2_RWHAP2_CHRB1G076440 [CAP4466130.1]; RWHAP2_RWHAP2_CHRB5G102260 (fragment) [CAP4497695.1]; RWHAP2_RWHAP2_CHRB1G031670 (fragment) [CAP4462257.1]; RWHAP2_RWHAP2_CHRB1G031910 (fragment) [CAP4462275.1]; RWHAP2_RWHAP2_CHRB4G072020 (fragment) [CAP4487893.1]; RWHAP2_RWHAP2_CHRB4G024940 [CAP4483840.1]; RWHAP2_RWHAP2_CHRB4G025010 (fragment) [CAP4483847.1]; RWHAP2_RWHAP2_CHRB2G076230 [CAP4473394.1]; RWHAP2_RWHAP2_CHRB2G025860 (fragment) [CAP4469116.1]; RWHAP2_RWHAP2_CHRB1G031710 [CAP4462260.1]; RWHAP2_RWHAP2_CHRB5G058780 [CAP4494002.1]; RWHAP2_RWHAP2_CHRB4G072080 [CAP4487900.1]; RWHAP2_RWHAP2_CHRB4G072060 [CAP4487898.1]
AA5 (16): RWHAP2_RWHAP2_CHRB6G022420 [CAP4500385.1]; RWHAP2_RWHAP2_CHRB4G073410 [CAP4488014.1]; RWHAP2_RWHAP2_CHRB6G022360 [CAP4500380.1]; RWHAP2_RWHAP2_CHRB7G017560 (fragment) [CAP4507461.1]; RWHAP2_RWHAP2_CHRB3G005120 (fragment) [CAP4477103.1]; RWHAP2_RWHAP2_CHRB6G022410 [CAP4500384.1]; RWHAP2_RWHAP2_CHRB6G078570 [CAP4505211.1]; RWHAP2_RWHAP2_CHRB7G022430 (fragment) [CAP4507884.1]; RWHAP2_RWHAP2_CHRB4G073390 [CAP4488013.1]; RWHAP2_RWHAP2_CHRB4G028870 [CAP4484177.1]; RWHAP2_RWHAP2_CHRB6G073360 [CAP4504755.1]; RWHAP2_RWHAP2_CHRB7G012070 [CAP4506969.1]; RWHAP2_RWHAP2_CHRB7G037110 (fragment) [CAP4509135.1]; RWHAP2_RWHAP2_CHRB3G016830 [CAP4478145.1]; RWHAP2_RWHAP2_CHRB2G009090 [CAP4467673.1]; RWHAP2_RWHAP2_CHRB6G073280 [CAP4504748.1]
AA6 (7): RWHAP2_RWHAP2_CHRB2G023950 [CAP4468948.1]; RWHAP2_RWHAP2_CHRB5G049420 (fragment) [CAP4493175.1]; RWHAP2_RWHAP2_CHRB2G092380 (fragment) [CAP4474779.1]; RWHAP2_RWHAP2_CHRB5G049410 (fragment) [CAP4493174.1]; RWHAP2_RWHAP2_CHRB6G022190 [CAP4500363.1]; RWHAP2_RWHAP2_CHRB5G091930 [CAP4496833.1]; RWHAP2_RWHAP2_CHRB5G007200 [CAP4489498.1]
AAnc (13): RWHAP2_RWHAP2_CHRB1G059500 [CAP4464694.1]; RWHAP2_RWHAP2_CHRB2G026320 [CAP4469155.1]; RWHAP2_RWHAP2_CHRB2G043450 [CAP4470593.1]; RWHAP2_RWHAP2_CHRB7G029460 [CAP4508484.1]; RWHAP2_RWHAP2_CHRB6G054690 [CAP4503146.1]; RWHAP2_RWHAP2_CHRB2G095100 [CAP4475006.1]; RWHAP2_RWHAP2_CHRB1G059550 [CAP4464699.1]; RWHAP2_RWHAP2_CHRB1G074160 [CAP4465942.1]; RWHAP2_RWHAP2_CHRB6G075410 [CAP4504931.1]; RWHAP2_RWHAP2_CHRB7G048740 (fragment) [CAP4510153.1]; RWHAP2_RWHAP2_CHRB4G040410 [CAP4485173.1]; RWHAP2_RWHAP2_CHRB6G049080 [CAP4502655.1]; RWHAP2_RWHAP2_CHRB2G026330 [CAP4469156.1]
CBM18 (1): RWHAP2_RWHAP2_CHRB2G017480 (fragment) [CAP4468398.1]
CBM18+GH19 (7): RWHAP2_RWHAP2_CHRB5G019100 [CAP4490532.1]; RWHAP2_RWHAP2_CHRB4G027920 [CAP4484104.1]; RWHAP2_RWHAP2_CHRB6G044790 [CAP4502290.1]; RWHAP2_RWHAP2_CHRB7G051250 [CAP4510373.1]; RWHAP2_RWHAP2_CHRB4G027880 [CAP4484100.1]; RWHAP2_RWHAP2_CHRB4G027860 [CAP4484098.1]; RWHAP2_RWHAP2_CHRB2G017550 [CAP4468404.1]
CBM20 (3): RWHAP2_RWHAP2_CHRB2G090620 [CAP4474625.1]; RWHAP2_RWHAP2_CHRB3G015100 [CAP4477992.1]; RWHAP2_RWHAP2_CHRB4G035250 [CAP4484727.1]
CBM20+CBM20+GH77 (1): RWHAP2_RWHAP2_CHRB3G058000 [CAP4481342.1]
CBM22+GH10 (1): RWHAP2_RWHAP2_CHRB5G096400 (fragment) [CAP4497182.1]
CBM43 (20): RWHAP2_RWHAP2_CHRB5G018750 [CAP4490500.1]; RWHAP2_RWHAP2_CHRB5G018660 [CAP4490492.1]; RWHAP2_RWHAP2_CHRB5G032130 [CAP4491661.1]; RWHAP2_RWHAP2_CHRB5G018700 [CAP4490496.1]; RWHAP2_RWHAP2_CHRB2G092010 [CAP4474747.1]; RWHAP2_RWHAP2_CHRB5G039610 [CAP4492334.1]; RWHAP2_RWHAP2_CHRB5G018150 [CAP4490443.1]; RWHAP2_RWHAP2_CHRB3G009520 [CAP4477500.1]; RWHAP2_RWHAP2_CHRB5G001690 [CAP4489021.1]; RWHAP2_RWHAP2_CHRB6G015680 [CAP4499835.1]; RWHAP2_RWHAP2_CHRB2G059370 [CAP4471966.1]; RWHAP2_RWHAP2_CHRB5G021630 [CAP4490747.1]; RWHAP2_RWHAP2_CHRB5G018770 [CAP4490502.1]; RWHAP2_RWHAP2_CHRB2G088070 [CAP4474407.1]; RWHAP2_RWHAP2_CHRB2G099780 [CAP4475390.1]; RWHAP2_RWHAP2_CHRB5G018680 [CAP4490494.1]; RWHAP2_RWHAP2_CHRB2G086190 [CAP4474242.1]; RWHAP2_RWHAP2_CHRB4G070570 [CAP4487768.1]; RWHAP2_RWHAP2_CHRB2G031540 [CAP4469589.1]; RWHAP2_RWHAP2_CHRB4G040390 [CAP4485171.1]
CBM43+CBM43 (3): RWHAP2_RWHAP2_CHRB1G066000 [CAP4465263.1]; RWHAP2_RWHAP2_CHRB5G018670 [CAP4490493.1]; RWHAP2_RWHAP2_CHRB5G018710 [CAP4490497.1]
CBM43+CBM43+CBM43 (1): RWHAP2_RWHAP2_CHRB1G066010 [CAP4465264.1]
CBM45+CBM45 (2): RWHAP2_RWHAP2_CHRB7G069640 [CAP4511957.1]; RWHAP2_RWHAP2_CHRB4G064160 (fragment) [CAP4487200.1]
CBM45+CBM45+GH13 (1): RWHAP2_RWHAP2_CHRB4G073260 [CAP4488001.1]
CBM48 (11): RWHAP2_RWHAP2_CHRB3G023870 [CAP4478724.1]; RWHAP2_RWHAP2_CHRB1G029000 [CAP4462028.1]; RWHAP2_RWHAP2_CHRB4G048620 (fragment) [CAP4485866.1]; RWHAP2_RWHAP2_CHRB1G012090 [CAP4460579.1]; RWHAP2_RWHAP2_CHRB3G006900 [CAP4477267.1]; RWHAP2_RWHAP2_CHRB2G091070 (fragment) [CAP4474661.1]; RWHAP2_RWHAP2_CHRB4G073540 (fragment) [CAP4488025.1]; RWHAP2_RWHAP2_CHRB5G000700 [CAP4488927.1]; RWHAP2_RWHAP2_CHRB2G109170 [CAP4476199.1]; RWHAP2_RWHAP2_CHRB5G068130 [CAP4494807.1]; RWHAP2_RWHAP2_CHRB5G001480 [CAP4489000.1]
CBM48+GH13 (5): RWHAP2_RWHAP2_CHRB6G059540 [CAP4503563.1]; RWHAP2_RWHAP2_CHRB3G026570 [CAP4478959.1]; RWHAP2_RWHAP2_CHRB6G076010 [CAP4504987.1]; RWHAP2_RWHAP2_CHRB7G075230 [CAP4512438.1]; RWHAP2_RWHAP2_CHRB1G059670 [CAP4464711.1]
CBM50 (10): RWHAP2_RWHAP2_CHRB5G009410 [CAP4489694.1]; RWHAP2_RWHAP2_CHRB2G012930 [CAP4468015.1]; RWHAP2_RWHAP2_CHRB7G070780 [CAP4512051.1]; RWHAP2_RWHAP2_CHRB2G024990 (fragment) [CAP4469036.1]; RWHAP2_RWHAP2_CHRB2G025010 [CAP4469038.1]; RWHAP2_RWHAP2_CHRB5G009400 [CAP4489693.1]; RWHAP2_RWHAP2_CHRB2G098250 [CAP4475261.1]; RWHAP2_RWHAP2_CHRB5G009390 [CAP4489692.1]; RWHAP2_RWHAP2_CHRB2G098650 [CAP4475294.1]; RWHAP2_RWHAP2_CHRB2G073520 [CAP4473160.1]
CBM50+CBM50 (1): RWHAP2_RWHAP2_CHRB6G045300 [CAP4502334.1]
CBM53+CBM53 (1): RWHAP2_RWHAP2_CHRB2G002860 [CAP4467133.1]
CBM53+CBM53+CBM53+GT5 (1): RWHAP2_RWHAP2_CHRB5G004720 [CAP4489280.1]
CBM53+CBM53+CBMnc (1): RWHAP2_RWHAP2_CHRB2G002730 [CAP4467121.1]
CBM92+GH5 (1): RWHAP2_RWHAP2_CHRB2G042890 (fragment) [CAP4470561.1]
CBM95+GT92 (2): RWHAP2_RWHAP2_CHRB5G029640 [CAP4491453.1]; RWHAP2_RWHAP2_CHRB7G048460 [CAP4510131.1]
CBMnc (52): RWHAP2_RWHAP2_CHRB3G004100 [CAP4477019.1]; RWHAP2_RWHAP2_CHRB2G035170 [CAP4469898.1]; RWHAP2_RWHAP2_CHRB5G017000 [CAP4490342.1]; RWHAP2_RWHAP2_CHRB5G016840 [CAP4490326.1]; RWHAP2_RWHAP2_CHRB5G026290 [CAP4491147.1]; RWHAP2_RWHAP2_CHRB5G026080 [CAP4491131.1]; RWHAP2_RWHAP2_CHRB5G040840 [CAP4492442.1]; RWHAP2_RWHAP2_CHRB5G002130 [CAP4489059.1]; RWHAP2_RWHAP2_CHRB5G002490 [CAP4489091.1]; RWHAP2_RWHAP2_CHRB5G016860 (fragment) [CAP4490328.1]; RWHAP2_RWHAP2_CHRB5G045740 [CAP4492868.1]; RWHAP2_RWHAP2_CHRB5G034890 [CAP4491912.1]; RWHAP2_RWHAP2_CHRB5G026040 [CAP4491127.1]; RWHAP2_RWHAP2_CHRB4G007870 [CAP4482403.1]; RWHAP2_RWHAP2_CHRB5G034910 [CAP4491914.1]; RWHAP2_RWHAP2_CHRB5G017220 [CAP4490358.1]; RWHAP2_RWHAP2_CHRB5G016460 [CAP4490293.1]; RWHAP2_RWHAP2_CHRB5G017210 [CAP4490357.1]; RWHAP2_RWHAP2_CHRB5G016920 [CAP4490334.1]; RWHAP2_RWHAP2_CHRB2G042190 [CAP4470503.1]; RWHAP2_RWHAP2_CHRB5G022780 [CAP4490844.1]; RWHAP2_RWHAP2_CHRB2G054810 [CAP4471573.1]; RWHAP2_RWHAP2_CHRB5G040750 [CAP4492434.1]; RWHAP2_RWHAP2_CHRB5G016960 [CAP4490338.1]; RWHAP2_RWHAP2_CHRB2G002930 (fragment) [CAP4467140.1]; RWHAP2_RWHAP2_CHRB5G018200 [CAP4490448.1]; RWHAP2_RWHAP2_CHRB5G040600 (fragment) [CAP4492420.1]; RWHAP2_RWHAP2_CHRB7G039330 (fragment) [CAP4509323.1]; RWHAP2_RWHAP2_CHRB5G025950 (fragment) [CAP4491120.1]; RWHAP2_RWHAP2_CHRB5G046920 [CAP4492971.1]; RWHAP2_RWHAP2_CHRB5G098570 [CAP4497370.1]; RWHAP2_RWHAP2_CHRB2G042110 [CAP4470495.1]; RWHAP2_RWHAP2_CHRB2G042330 [CAP4470517.1]; RWHAP2_RWHAP2_CHRB2G042280 [CAP4470512.1]; RWHAP2_RWHAP2_CHRB7G070760 [CAP4512049.1]; RWHAP2_RWHAP2_CHRB5G040530 [CAP4492413.1]; RWHAP2_RWHAP2_CHRB5G026260 [CAP4491144.1]; RWHAP2_RWHAP2_CHRB6G067630 [CAP4504260.1]; RWHAP2_RWHAP2_CHRB5G041280 (fragment) [CAP4492483.1]; RWHAP2_RWHAP2_CHRB5G017300 [CAP4490366.1]; RWHAP2_RWHAP2_CHRB5G002270 [CAP4489072.1]; RWHAP2_RWHAP2_CHRB5G017180 [CAP4490355.1]; RWHAP2_RWHAP2_CHRB4G053370 [CAP4486269.1]; RWHAP2_RWHAP2_CHRB5G017230 [CAP4490359.1]; RWHAP2_RWHAP2_CHRB5G083210 [CAP4496101.1]; RWHAP2_RWHAP2_CHRB6G026440 [CAP4500724.1]; RWHAP2_RWHAP2_CHRB5G045770 [CAP4492871.1]; RWHAP2_RWHAP2_CHRB5G040670 [CAP4492426.1]; RWHAP2_RWHAP2_CHRB5G098440 [CAP4497356.1]; RWHAP2_RWHAP2_CHRB5G040770 [CAP4492436.1]; RWHAP2_RWHAP2_CHRB1G064440 [CAP4465127.1]; RWHAP2_RWHAP2_CHRB5G040660 [CAP4492425.1]
CBMnc+CBMnc (5): RWHAP2_RWHAP2_CHRB1G078430 [CAP4466303.1]; RWHAP2_RWHAP2_CHRB2G101870 [CAP4475579.1]; RWHAP2_RWHAP2_CHRB6G046820 [CAP4502466.1]; RWHAP2_RWHAP2_CHRB5G012740 [CAP4489983.1]; RWHAP2_RWHAP2_CHRB3G003340 [CAP4476956.1]
CBMnc+CBMnc+CBMnc+GH10 (1): RWHAP2_RWHAP2_CHRB6G083320 [CAP4505629.1]
CBMnc+GH10 (3): RWHAP2_RWHAP2_CHRB6G010070 [CAP4499361.1]; RWHAP2_RWHAP2_CHRB6G003420 [CAP4498811.1]; RWHAP2_RWHAP2_CHRB6G010130 (fragment) [CAP4499366.1]

This is Rosa luciae x Rosa x odorata (part 3 of 3).